Lysine biosynthesis - Acidianus sp. HS-5
KEGG pathway acih00300
Organism: Acidianus sp. HS-5 (Prokaryotes > Archaea > Thermoproteota > Acidianus)
Genes are placed on KEGG's reference pathway by orthology. The organism may not use every step.
Class: Metabolism > Amino acid metabolism

## Lysine biosynthesis, mediated by LysW, 2-aminoadipate => lysine (module M00031, complete in this genome)
(1) L-2-Aminoadipate => LysW-gamma-L-alpha-aminoadipate. L-2-Aminoadipate + alpha-Aminoadipate carrier protein LysW + ATP <=> LysW-gamma-L-alpha-aminoadipate + ADP + Orthophosphate (R09775, EC 6.3.2.43). Catalysed by [lysine-biosynthesis-protein LysW]---L-2-aminoadipate ligase: HS5_22620.
(2) LysW-gamma-L-alpha-aminoadipate => LysW-gamma-L-alpha-aminoadipyl 6-phosphate. LysW-gamma-L-alpha-aminoadipate + ATP <=> LysW-gamma-L-alpha-aminoadipyl 6-phosphate + ADP (R09776, EC 2.7.2.17). Catalysed by [amino group carrier protein]-L-2-aminoadipate/L-glutamate 6-kinase: HS5_22590.
(3) LysW-gamma-L-alpha-aminoadipyl 6-phosphate => LysW-gamma-L-alpha-aminoadipate 6-semialdehyde. LysW-gamma-L-alpha-aminoadipyl 6-phosphate + NADPH + H+ <=> LysW-gamma-L-alpha-aminoadipate 6-semialdehyde + NADP+ + Orthophosphate (R09777, EC 1.2.1.103). Catalysed by [amino group carrier protein]-6-phospho-L-2-aminoadipate/5-phospho-L-glutamate reductase: HS5_22580.
(4) LysW-gamma-L-alpha-aminoadipate 6-semialdehyde => LysW-gamma-L-lysine. LysW-gamma-L-alpha-aminoadipate 6-semialdehyde + L-Glutamate <=> LysW-gamma-L-lysine + 2-Oxoglutarate (R09778, EC 2.6.1.118). Catalysed by [amino-group carrier protein]-gamma-(L-lysyl/L-ornithyl)-L-glutamate aminotransferase: HS5_22630.
(5) LysW-gamma-L-lysine => L-Lysine. LysW-gamma-L-lysine + H2O <=> L-Lysine + alpha-Aminoadipate carrier protein LysW (R09779, EC 3.5.1.130). Catalysed by [amino group carrier protein]-lysine/ornithine hydrolase: HS5_22640.

## Further reactions
  2-Oxoadipate <=> L-2-Aminoadipate. L-2-Aminoadipate + 2-Oxoglutarate <=> 2-Oxoadipate + L-Glutamate (R01939, EC 2.6.1.39). Catalysed by 2-aminoadipate transaminase: HS5_19470.
  L-Aspartate => 4-Phospho-L-aspartate. ATP + L-Aspartate <=> ADP + 4-Phospho-L-aspartate (R00480, EC 2.7.2.4). Catalysed by aspartate kinase: HS5_27740.
  4-Phospho-L-aspartate => L-Aspartate 4-semialdehyde. L-Aspartate 4-semialdehyde + Orthophosphate + NADP+ <=> 4-Phospho-L-aspartate + NADPH + H+ (R02291, EC 1.2.1.11). Catalysed by aspartate-semialdehyde dehydrogenase: HS5_27750.
  L-Aspartate 4-semialdehyde => (2S,4S)-4-Hydroxy-2,3,4,5-tetrahydrodipicolinate. L-Aspartate 4-semialdehyde + Pyruvate <=> (2S,4S)-4-Hydroxy-2,3,4,5-tetrahydrodipicolinate + H2O (R10147, EC 4.3.3.7). Catalysed by 4-hydroxy-tetrahydrodipicolinate synthase: HS5_18710.
  N-Succinyl-LL-2,6-diaminoheptanedioate => LL-2,6-Diaminoheptanedioate. N-Succinyl-LL-2,6-diaminoheptanedioate + H2O <=> Succinate + LL-2,6-Diaminoheptanedioate (R02734, EC 3.5.1.18). Catalysed by succinyl-diaminopimelate desuccinylase: HS5_14380, HS5_14730.
  L-Homoserine <=> L-Aspartate 4-semialdehyde. L-Homoserine + NAD+ <=> L-Aspartate 4-semialdehyde + NADH + H+ (R01773, EC 1.1.1.3). Catalysed by homoserine dehydrogenase: HS5_24870.
  L-Homoserine <=> L-Aspartate 4-semialdehyde. L-Homoserine + NADP+ <=> L-Aspartate 4-semialdehyde + NADPH + H+ (R01775, EC 1.1.1.3). Catalysed by homoserine dehydrogenase: HS5_24870.

## Other genes on the map
  HS5_22610: sulfonate ABC transporter [K05826]

## Modules complete in this genome
  Lysine biosynthesis, mediated by LysW, 2-aminoadipate => lysine (M00031)
